# Histidine metabolism - Barrientosiimonas endolithica
KEGG pathway bei00340
Organism: Barrientosiimonas endolithica (Prokaryotes > Bacteria > Actinomycetota > Barrientosiimonas)
Genes are placed on KEGG's reference pathway by orthology. The organism may not use every step.
Class: Metabolism > Amino acid metabolism

[Histidine biosynthesis, PRPP => histidine (module M00026, partly present)]
(1) 5-Phospho-alpha-D-ribose 1-diphosphate <=> 1-(5-Phospho-D-ribosyl)-ATP. 1-(5-Phospho-D-ribosyl)-ATP + Diphosphate <=> ATP + 5-Phospho-alpha-D-ribose 1-diphosphate (R01071, EC 2.4.2.17). Catalysed by ATP phosphoribosyltransferase: hisG (GCM100_19110).
(2) 1-(5-Phospho-D-ribosyl)-ATP => Phosphoribosyl-AMP. 1-(5-Phospho-D-ribosyl)-ATP + H2O <=> Phosphoribosyl-AMP + Diphosphate (R04035, EC 3.6.1.31). Catalysed by phosphoribosyl-ATP pyrophosphohydrolase: hisE (GCM100_19120).
(3) Phosphoribosyl-AMP => 5-(5-Phospho-D-ribosylaminoformimino)-1-(5-phosphoribosyl)-imidazole-4-carboxamide. Phosphoribosyl-AMP + H2O <=> 5-(5-Phospho-D-ribosylaminoformimino)-1-(5-phosphoribosyl)-imidazole-4-carboxamide (R04037, EC 3.5.4.19). Catalysed by phosphoribosyl-AMP cyclohydrolase: hisI (GCM100_18990).
(4) 5-(5-Phospho-D-ribosylaminoformimino)-1-(5-phosphoribosyl)-imidazole-4-carboxamide => N-(5'-Phospho-D-1'-ribulosylformimino)-5-amino-1-(5''-phospho-D-ribosyl)-4-imidazolecarboxamide. Reaction R04640. No gene is listed for this step.
(5) N-(5'-Phospho-D-1'-ribulosylformimino)-5-amino-1-(5''-phospho-D-ribosyl)-4-imidazolecarboxamide => D-erythro-1-(Imidazol-4-yl)glycerol 3-phosphate. N-(5'-Phospho-D-1'-ribulosylformimino)-5-amino-1-(5''-phospho-D-ribosyl)-4-imidazolecarboxamide + L-Glutamine <=> D-erythro-1-(Imidazol-4-yl)glycerol 3-phosphate + 1-(5'-Phosphoribosyl)-5-amino-4-imidazolecarboxamide + L-Glutamate (R04558, EC 4.3.2.10). Catalysed by imidazole glycerol-phosphate synthase subunit HisF: hisF (GCM100_19060); imidazole glycerol-phosphate synthase subunit HisH: hisH (GCM100_20300).
(6) D-erythro-1-(Imidazol-4-yl)glycerol 3-phosphate => 3-(Imidazol-4-yl)-2-oxopropyl phosphate. D-erythro-1-(Imidazol-4-yl)glycerol 3-phosphate <=> 3-(Imidazol-4-yl)-2-oxopropyl phosphate + H2O (R03457, EC 4.2.1.19). Catalysed by imidazoleglycerol-phosphate dehydratase: hisB (GCM100_20320).
(7) 3-(Imidazol-4-yl)-2-oxopropyl phosphate <=> L-Histidinol phosphate. L-Histidinol phosphate + 2-Oxoglutarate <=> 3-(Imidazol-4-yl)-2-oxopropyl phosphate + L-Glutamate (R03243, EC 2.6.1.9). Catalysed by histidinol-phosphate aminotransferase: GCM100_00250, hisC (GCM100_20330), GCM100_38580.
(8) L-Histidinol phosphate => L-Histidinol. L-Histidinol phosphate + H2O <=> L-Histidinol + Orthophosphate (R03013, EC 3.1.3.15). Catalysed by histidinol-phosphatase: GCM100_08340.
(9) L-Histidinol => L-Histidinal. L-Histidinol + NAD+ <=> L-Histidinal + NADH + H+ (R03012, EC 1.1.1.23). Catalysed by histidinol dehydrogenase: hisD (GCM100_20340).
(10) L-Histidinal => L-Histidine. L-Histidinal + H2O + NAD+ <=> L-Histidine + NADH + H+ (R01163, EC 1.1.1.23). Catalysed by histidinol dehydrogenase: hisD.

[Histidine degradation, histidine => N-formiminoglutamate => glutamate (module M00045, partly present)]
(1) L-Histidine => Urocanate. L-Histidine <=> Urocanate + Ammonia (R01168, EC 4.3.1.3). Catalysed by histidine ammonia-lyase: hutH (GCM100_33230).
(2) Urocanate => 4-Imidazolone-5-propanoate. 4-Imidazolone-5-propanoate <=> Urocanate + H2O (R02914, EC 4.2.1.49). Catalysed by urocanate hydratase: GCM100_33220.
(3) 4-Imidazolone-5-propanoate => N-Formimino-L-glutamate. 4-Imidazolone-5-propanoate + H2O <=> N-Formimino-L-glutamate (R02288, EC 3.5.2.7). Catalysed by imidazolonepropionase: GCM100_33160.
(4) N-Formimino-L-glutamate => N-Formyl-L-glutamate. Reaction R02286. No gene is listed for this step.
(5) N-Formyl-L-glutamate => L-Glutamate. Reaction R00525. No gene is listed for this step.

[Further reactions]
  Imidazole-4-acetaldehyde => Imidazole-4-acetate. Imidazole-4-acetaldehyde + NAD+ + H2O <=> Imidazole-4-acetate + NADH + H+ (R04065, EC 1.2.1.3). Catalysed by aldehyde dehydrogenase (NAD+): GCM100_32870.
